Reactions with no subsystem in unclassified Ruminococcaceae (metagenomic species pangenome msp_0669) (part 1 of 2)
Subsystem of Gut microbiome atlas model msp_0669, a genome-scale metabolic model of unclassified Ruminococcaceae (metagenomic species pangenome msp_0669). It holds 374 reactions.

- NADH + H+ + CoA-disulfide => NAD + 2 CoA in the cytosol. CoA:NAD+ oxidoreductase (EC 1.8.1.14), no gene assigned.
- Phosphate + PPi => H2O + Triphosphate in the cytosol. Triphosphate phosphohydrolase (EC 3.6.1.25, 3.6.1.1), no gene assigned.
- ADP + H+ + Triphosphate => ATP + PPi in the cytosol. ATP:polyphosphate phosphotransferase (EC 2.7.4.1), no gene assigned.
- AMP + H+ + Triphosphate <=> ADP + PPi in the cytosol. adenylate kinase (Inorganic triphosphate) (EC 2.7.4.3), no gene assigned.
- NH3 + S-Inosyl-L-homocysteine => H2O + S-Adenosyl-homocysteine + H+ in the cytosol. S-Adenosyl-L-homocysteine aminohydrolase (EC 3.5.4.28), no gene assigned.
- 2 S-Adenosyl-L-methionine + 2 H+ + Uroporphyrin III <=> 2 S-Adenosyl-homocysteine + Sirohydrochlorin in the cytosol. S-Adenosyl-L-methionine:uroporphyrin-III C-methyltransferase (EC 2.1.1.107), no gene assigned.
- 2 S-Adenosyl-L-methionine + UroporphyrinogenIII <=> 2 S-Adenosyl-homocysteine + 4 H+ + Sirohydrochlorin in the cytosol. uroporphyrinogen methyltransferase (EC 2.1.1.107), no gene assigned.
- 2 S-Adenosyl-L-methionine + dTDP-3-amino-3,4,6-trideoxy-D-glucose <=> 2 S-Adenosyl-homocysteine + dTDP-alpha-D-desosamine in the cytosol. S-adenosyl-L-methionine:dTDP-3-amino-3,4,6-trideoxy-D-glucoseN-methyltransferase (dTDP-D-desosamine-forming) (EC 2.1.1.-), no gene assigned.
- Fe2+ + Sirohydrochlorin <=> 2 H+ + Siroheme in the cytosol. sirohydrochlorin ferrochelatase, no gene assigned.
- 54.613 H2O + 59.98 ATP + 0.001787 NAD + 4.5e-05 NADH + 0.000335 NADPH + 0.000112 NADP + 0.000168 CoA + 0.01128 NH3 + 0.000223 FAD + 0.000223 Pyridoxal phosphate + 0.000223 S-Adenosyl-L-methionine + 0.000279 Acetyl-CoA + 0.2557 L-Glutamate + 0.000223 Heme + 0.003008 Mn2+ + 0.5953 Glycine + 0.003008 Zn2+ + 0.4991 L-Alanine + 0.2091 GTP + 0.3334 L-Lysine + 0.2342 L-Aspartate + 0.000223 GSH + 0.00376 Sulfate + 0.2874 L-Arginine + 0.1298 CTP + 0.2557 L-Glutamine + 0.2097 L-Serine + 0.000223 TPP + 0.003008 Cu2+ + 0.1493 L-Methionine + 0.1401 UTP + 0.004512 Ca2+ + 0.05523 L-Tryptophan + 0.18 L-Phenylalanine + 0.134 L-Tyrosine + 3.1e-05 Malonyl-CoA + 9.8e-05 Succinyl-CoA + 0.08899 L-Cysteine + 0.000223 Tetrahydrofolate + 0.004512 Cl- + 0.4378 L-Leucine + 0.02481 dATP + 0.03327 Putrescine + 0.0921 L-Histidine + 0.000223 5-10-Methylenetetrahydrofolate + 0.2148 L-Proline + 0.2342 L-Asparagine + 0.003008 Co2+ + 0.4119 L-Valine + 0.2465 L-Threonine + 0.000223 10-Formyltetrahydrofolate + 0.000223 Chorismate + 0.000223 Riboflavin + 0.02561 dGTP + 0.007519 Mg + 0.006744 Spermidine + 0.2823 L-Isoleucine + 0.000223 5-Methyltetrahydrofolate + 0.02561 dCTP + 0.02481 TTP + 0.000223 Siroheme + 5.5e-05 Bactoprenyl diphosphate + 0.006767 Fe2+ + 0.006767 fe3 + 0.001345 two linked disacharide tripeptide murein units (uncrosslinked, middle of chain) + 0.000605 two disacharide linked murein units, tripeptide crosslinked tetrapeptide (A2pm->D-ala) (middle of chain) + 0.005381 two linked disacharide tetrapeptide murein units (uncrosslinked, middle of chain) + 0.005448 two disacharide linked murein units, tetrapeptide corsslinked tetrapeptide (A2pm->D-ala) (middle of chain) + 0.000673 three disacharide linked murein units (tetrapeptide crosslinked tetrapeptide (A2pm->D-ala) & tetrapeptide corsslinked tetrapeptide (A2pm->D-ala)) (middle of chain) => 59.81 ADP + 58.8062 Phosphate + 0.7498 PPi + 59.81 H+ + Biomass in the cytosol. Biomass_Bacteria, no gene assigned.
- H2O + Acetamide => NH3 + Acetate in the cytosol. Acetamide amidohydrolase (EC 3.5.1.4), no gene assigned.
- Acetate + Acyl-CoA <=> Acetyl-CoA + Alkanate in the cytosol. Acyl-CoA:acetate CoA-transferase (EC 2.8.3.8), no gene assigned.
- Acetyl-CoA + Maltose => CoA + Acetyl-maltose in the cytosol. Acetyl-CoA:maltose O-acetyltransferase (EC 2.3.1.79), no gene assigned.
- Acetyl-CoA + Bekanamycin => CoA + H+ + N6'-Acetylkanamycin-B in the cytosol. Acetyl-CoA:kanamycin-B N6'-acetyltransferase (EC 2.3.1.82), no gene assigned.
- Acetyl-CoA + Chloramphenicol => CoA + Chloramphenicol 3-acetate in the cytosol. Acetyl-CoA:chloramphenicol O3-acetyltransferase (EC 2.3.1.28), no gene assigned.
- Acetyl-CoA + beta-D-Galactoside => CoA + 6-Acetyl-beta-D-galactoside in the cytosol. Acyl-CoA:beta-D-galactoside 6-acetyltransferase (EC 2.3.1.18), no gene assigned.
- Acetyl-CoA + Carboxybiotin-carboxyl-carrier protein => Malonyl-CoA + Holo-[carboxylase] in the cytosol. Acetyl-CoA:carbon-dioxide ligase (ADP-forming) (EC 6.4.1.2), no gene assigned.
- ATP + H2CO3 + Holo-[carboxylase] <=> ADP + Phosphate + H+ + Carboxybiotin-carboxyl-carrier protein in the cytosol. biotin-carboxyl-carrier-protein:carbon-dioxide ligase (ADP-forming) (EC 6.3.4.14), no gene assigned.
- Acetyl-CoA + D-Glucose => CoA + 6-Acetyl-D-glucose in the cytosol. D-glucose O-acetyltransferase (EC 2.3.1.79), no gene assigned.
- Acetyl-CoA + Hexanoate <=> Acetate + Hexanoyl-CoA in the cytosol. Acetyl-CoA:hexanoate-CoA transferase (EC 2.8.3.8), no gene assigned.
- Acetyl-CoA + Histone-L-lysine => CoA + Acetylhistone in the cytosol. Acetyl-CoA:histone acetyltransferase (EC 2.3.1.48), no gene assigned.
- Acetyl-CoA + Phosphinothricin <=> CoA + N-Acetylphinothricin in the cytosol. acetyl-CoA:phosphinothricin N-acetyltransferase (EC 2.3.1.183), no gene assigned.
- D-mannose-6-phosphate <=> D-fructose-6-phosphate in the cytosol. D-Mannose-6-phosphate ketol-isomerase (EC 5.3.1.8), no gene assigned.
- PPi + D-fructose-6-phosphate => Phosphate + H+ + D-fructose-1,6-bisphosphate in the cytosol. Pyrophosphate:D-fructose-6-phosphate 1-phosphotransferase (EC 2.7.1.90), no gene assigned.
- CTP + D-fructose-6-phosphate => CDP + D-fructose-1,6-bisphosphate in the cytosol. CTP:D-fructose-6-phosphate 1-phosphotransferase (EC 2.7.1.11), no gene assigned.
- Phosphoenolpyruvate + CDP => Pyruvate + CTP in the cytosol. CTP:pyruvate O2-phosphotransferase (EC 2.7.1.40), no gene assigned.
- TPP + ALCTT <=> Pyruvate + 2-Hydroxyethyl-ThPP in the cytosol. 2-Acetolactate pyruvate-lyase (carboxylating) (EC 2.2.1.6), no gene assigned.
- CoA + Pyruvate + Oxidizedferredoxin => CO2 + Acetyl-CoA + H+ + Reducedferredoxin in the cytosol. rxn05938 (EC 1.2.7.1), no gene assigned.
- 2 L-Glutamate + Oxidizedferredoxin <=> 2-Oxoglutarate + L-Glutamine + 2 H+ + Reducedferredoxin in the cytosol. L-Glutamate:ferredoxin oxidoreductase (transaminating) (EC 1.4.7.1), no gene assigned.
- NADPH + CO2 + 2-Oxoglutarate => NADP + 2 H+ + Oxalosuccinate in the cytosol. Oxalosuccinate:NADP+ oxidoreductase (decarboxylating) (EC 1.1.1.42), no gene assigned.
- CO2 + H+ + Succinyl-CoA + Reducedferredoxin <=> CoA + 2-Oxoglutarate + Oxidizedferredoxin in the cytosol. 2-oxoglutarate synthase (rev) (EC 1.2.7.3), no gene assigned.
- NADH + 2-Oxoglutarate + H+ => NAD + 2-Hydroxyglutarate in the cytosol. rxn11732 (EC 1.1.1.95), no gene assigned.
- 2 Oxidizedferredoxin + H2 => 2 H+ + 2 Reducedferredoxin in the cytosol. Reduced ferredoxin:H+ oxidoreductase (EC 1.12.7.2), no gene assigned.
- NADP + H+ + Reducedferredoxin <=> NADPH + Oxidizedferredoxin in the cytosol. Ferredoxin:NADP+ oxidoreductase (EC 1.18.1.2), no gene assigned.
- CoA + 2-Oxobutyrate + Oxidizedferredoxin <=> CO2 + H+ + Propionyl-CoA + Reducedferredoxin in the cytosol. 2-oxobutanoate:ferredoxin 2-oxidoreductase (CoA-propionylating) (EC 1.2.7.1, 1.2.7.2), no gene assigned.
- CO2 + H+ + S-2-(Indol-3-yl)acetyl-CoA + Reducedferredoxin => CoA + Indolepyruvate + Oxidizedferredoxin in the cytosol. 3-(indol-3-yl)pyruvate:ferredoxin oxidoreductase (EC 1.2.7.8), no gene assigned.
- CoA + Pyruvate + FMN + H+ => CO2 + Acetyl-CoA + FMNH2 in the cytosol. PDH2 (EC 1.2.7.1), no gene assigned.
- 5-10-Methylenetetrahydrofolate + dUMP + FMNH2 <=> FMN + Tetrahydrofolate + dTMP in the cytosol. TMDSf (EC 2.1.1.45), no gene assigned.
- Pyruvate + dCTP <=> Phosphoenolpyruvate + dCDP in the cytosol. rxn90004 (EC 2.7.1.40), no gene assigned.
- UDP + Phosphoenolpyruvate => Pyruvate + UTP in the cytosol. UTP:pyruvate O2-phosphotransferase (EC 2.7.1.40), no gene assigned.
- Pyruvate + TTP <=> Phosphoenolpyruvate + dTDP in the cytosol. rxn90005 (EC 2.7.1.40), no gene assigned.
- Phosphoenolpyruvate + IDP => Pyruvate + ITP in the cytosol. ITP:pyruvate O2-phosphotransferase (EC 2.7.1.40), no gene assigned.
- ITP + D-fructose-6-phosphate => IDP + D-fructose-1,6-bisphosphate in the cytosol. ITP:D-fructose-6-phosphate 1-phosphotransferase (EC 2.7.1.11), no gene assigned.
- AMP + ITP <=> ADP + IDP in the cytosol. adentylate kinase (ITP) (EC 2.7.4.3), no gene assigned.
- ITP + Sedoheptulose7-phosphate => IDP + Sedoheptulose 1,7-bisphosphate in the cytosol. ITP:Sedoheptulose 7-phosphate 1-phosphotransferase (EC 2.7.1.11), no gene assigned.
- UTP + D-fructose-6-phosphate => UDP + D-fructose-1,6-bisphosphate in the cytosol. UTP:D-fructose-6-phosphate 1-phosphotransferase (EC 2.7.1.11), no gene assigned.
- UTP + Sedoheptulose7-phosphate => UDP + Sedoheptulose 1,7-bisphosphate in the cytosol. UTP:Sedoheptulose 7-phosphate 1-phosphotransferase (EC 2.7.1.11), no gene assigned.
- UTP + N-Acetyl-D-glucosamine1-phosphate <=> PPi + UDP-N-acetyl-D-galactosamine in the cytosol. UDP-N-acetylglucosamine diphosphorylase (EC 2.7.7.23), no gene assigned.
- 2-Oxobutyrate + 2-Hydroxyethyl-ThPP => TPP + 2-Aceto-2-hydroxybutanoate in the cytosol. (S)-2-Aceto-2-hydroxybutanoate pyruvate-lyase (carboxylating) (EC 2.2.1.6), no gene assigned.
- TPP + D-Xylulose5-phosphate <=> Glyceraldehyde3-phosphate + 2-(1,2-Dihydroxyethyl)-TPP in the cytosol. D-xylulose-5-phosphate:thiamin diphosphate (EC 2.2.1.1, 2.2.1.3), no gene assigned.
- TPP + Sedoheptulose7-phosphate <=> ribose-5-phosphate + 2-(1,2-Dihydroxyethyl)-TPP in the cytosol. D-Sedoheptulose-7-phosphate:thiamin diphosphate (EC 2.2.1.1), no gene assigned.
- CTP + Sedoheptulose7-phosphate => CDP + Sedoheptulose 1,7-bisphosphate in the cytosol. CTP:Sedoheptulose 7-phosphate 1-phosphotransferase (EC 2.7.1.11), no gene assigned.
- CTP + N-Acylneuraminate => PPi + CMP-N-acylneuraminate in the cytosol. CTP:N-acylneuraminate cytidylyltransferase (EC 2.7.7.43), no gene assigned.
- CTP + 1,2-didodecanoyl-sn-glycerol 3-phosphate <=> PPi + CDP-1,2-didodecanoylglycerol in the cytosol. CDP-diacylglycerol synthetase (n-C12:0) (EC 2.7.7.41), no gene assigned.
- Glycerol-3-phosphate + CDP-1,2-didodecanoylglycerol <=> CMP + Phosphatidylglycerophosphate didodecanoyl in the cytosol. Phosphatidylglycerol synthase (n-C12:0) (EC 2.7.8.5), no gene assigned.
- CTP + 1,2-ditetradecanoyl-sn-glycerol 3-phosphate <=> PPi + CDP-1,2-ditetradecanoylglycerol in the cytosol. CDP-diacylglycerol synthetase (n-C14:0) (EC 2.7.7.41), no gene assigned.
- Glycerol-3-phosphate + CDP-1,2-ditetradecanoylglycerol <=> CMP + Phosphatidylglycerophosphate ditetradecanoyl in the cytosol. Phosphatidylglycerol synthase (n-C14:0) (EC 2.7.8.5), no gene assigned.
- CTP + 1,2-ditetradec-7-enoyl-sn-glycerol 3-phosphate <=> PPi + CDP-1,2-ditetradec-7-enoylglycerol in the cytosol. CDP-diacylglycerol synthetase (n-C14:1) (EC 2.7.7.41), no gene assigned.
- Glycerol-3-phosphate + CDP-1,2-ditetradec-7-enoylglycerol <=> CMP + Phosphatidylglycerophosphate ditetradec-7-enoyl in the cytosol. Phosphatidylglycerol synthase (n-C14:1) (EC 2.7.8.5), no gene assigned.
- CTP + 1,2-dihexadecanoyl-sn-glycerol 3-phosphate <=> PPi + CDP-1,2-dihexadecanoylglycerol in the cytosol. CDP-diacylglycerol synthetase (n-C16:0) (EC 2.7.7.41), no gene assigned.
- Glycerol-3-phosphate + CDP-1,2-dihexadecanoylglycerol => CMP + Phosphatidylglycerophosphate dihexadecanoyl in the cytosol. Phosphatidylglycerol synthase (n-C16:0) (EC 2.7.8.5), no gene assigned.
- CTP + 1,2-dihexadec-9-enoyl-sn-glycerol 3-phosphate <=> PPi + CDP-1,2-dihexadec-9-enoylglycerol in the cytosol. CDP-diacylglycerol synthetase (n-C16:1) (EC 2.7.7.41), no gene assigned.
- Glycerol-3-phosphate + CDP-1,2-dihexadec-9-enoylglycerol <=> CMP + Phosphatidylglycerophosphate dihexadec-9-enoyl in the cytosol. Phosphatidylglycerol synthase (n-C16:1) (EC 2.7.8.5), no gene assigned.
- CTP + 1,2-dioctadecanoyl-sn-glycerol 3-phosphate <=> PPi + CDP-1,2-dioctadecanoylglycerol in the cytosol. CDP-diacylglycerol synthetase (n-C18:0) (EC 2.7.7.41), no gene assigned.
- Glycerol-3-phosphate + CDP-1,2-dioctadecanoylglycerol <=> CMP + Phosphatidylglycerophosphate dioctadecanoyl in the cytosol. Phosphatidylglycerol synthase (n-C18:0) (EC 2.7.8.5), no gene assigned.
- CTP + 1,2-dioctadec-11-enoyl-sn-glycerol 3-phosphate <=> PPi + CDP-1,2-dioctadec-11-enoylglycerol in the cytosol. CDP-diacylglycerol synthetase (n-C18:1) (EC 2.7.7.41), no gene assigned.
- Glycerol-3-phosphate + CDP-1,2-dioctadec-11-enoylglycerol <=> CMP + Phosphatidylglycerophosphate dioctadec-11-enoyl in the cytosol. Phosphatidylglycerol synthase (n-C18:1) (EC 2.7.8.5), no gene assigned.
- CTP + flavodoxin (reduced) <=> H2O + dCTP + flavodoxin (oxidized) in the cytosol. ribonucleoside-triphosphate reductase (CTP) (flavodoxin), no gene assigned.
- NADPH + H+ + flavodoxin (oxidized) <=> NADP + flavodoxin (reduced) in the cytosol. flavodoxin reductase (NADPH) (EC 1.18.1.2), no gene assigned.
- ATP + flavodoxin (reduced) <=> H2O + dATP + flavodoxin (oxidized) in the cytosol. ribonucleoside-triphosphate reductase (ATP) (flavodoxin), no gene assigned.
- H+ + dATP + 3-Phosphoglycerate <=> dADP + 1,3-Bisphospho-D-glycerate in the cytosol. rxn90003 (EC 2.7.2.3), no gene assigned.
- H+ + 3-Phosphoglycerate + dGTP <=> 1,3-Bisphospho-D-glycerate + dGDP in the cytosol. rxn90002 (EC 2.7.2.3), no gene assigned.
- CTP + Mevalonic acid => CDP + 5-phosphomevalonate in the cytosol. mevalonate kinase (ctp) (EC 2.7.1.36), no gene assigned.
- CTP + L-Cysteine + 4-phosphopantothenate => Phosphate + H+ + CDP + (R)-4'-Phosphopantothenoyl-L-cysteine in the cytosol. phosphopantothenate-cysteine ligase (EC 6.3.2.5), no gene assigned.
- CTP + 1,2-diisoheptadecanoyl-sn-glycerol 3-phosphate <=> PPi + CDP-1,2-diisoheptadecanoylglycerol in the cytosol. isoheptadecanoyl-phosphatidate cytidylyltransferase (EC 2.7.7.41), no gene assigned.
- Glycerol-3-phosphate + CDP-1,2-diisoheptadecanoylglycerol => CMP + Diisoheptadecanoylphosphatidylglycerophosphate in the cytosol. isoheptadecanoyl-CDPdiacylglycerol:sn-glycerol-3-phosphate 3-phosphatidyltransferase (EC 2.7.8.5), no gene assigned.
- CTP + 1,2-dianteisoheptadecanoyl-sn-glycerol 3-phosphate <=> PPi + CDP-1,2-dianteisoheptadecanoylglycerol in the cytosol. anteisoheptadecanoyl-phosphatidate cytidylyltransferase (EC 2.7.7.41), no gene assigned.
- Glycerol-3-phosphate + CDP-1,2-dianteisoheptadecanoylglycerol => CMP + Dianteisoheptadecanoylphosphatidylglycerophosphate in the cytosol. anteisoheptadecanoyl-CDPdiacylglycerol:sn-glycerol-3-phosphate 3-phosphatidyltransferase (EC 2.7.8.5), no gene assigned.
- CTP + 1,2-diisotetradecanoyl-sn-glycerol 3-phosphate <=> PPi + CDP-1,2-diisotetradecanoylglycerol in the cytosol. isotetradecanoyl-phosphatidate cytidylyltransferase (EC 2.7.7.41), no gene assigned.
- Glycerol-3-phosphate + CDP-1,2-diisotetradecanoylglycerol => CMP + Diisotetradecanoylphosphatidylglycerophosphate in the cytosol. isotetradecanoyl-CDPdiacylglycerol:sn-glycerol-3-phosphate 3-phosphatidyltransferase (EC 2.7.8.5), no gene assigned.
- CTP + 1,2-diisopentadecanoyl-sn-glycerol 3-phosphate <=> PPi + CDP-1,2-diisopentadecanoylglycerol in the cytosol. isopentadecanoyl-phosphatidate cytidylyltransferase (EC 2.7.7.41), no gene assigned.
- Glycerol-3-phosphate + CDP-1,2-diisopentadecanoylglycerol => CMP + Diisopentadecanoylphosphatidylglycerophosphate in the cytosol. isopentadecanoyl-CDPdiacylglycerol:sn-glycerol-3-phosphate 3-phosphatidyltransferase (EC 2.7.8.5), no gene assigned.
- CTP + 1,2-dianteisopentadecanoyl-sn-glycerol 3-phosphate <=> PPi + CDP-1,2-dianteisopentadecanoylglycerol in the cytosol. anteisopentadecanoyl-phosphatidate cytidylyltransferase (EC 2.7.7.41), no gene assigned.
- Glycerol-3-phosphate + CDP-1,2-dianteisopentadecanoylglycerol => CMP + Dianteisopentadecanoylphosphatidylglycerophosphate in the cytosol. anteisopentadecanoyl-CDPdiacylglycerol:sn-glycerol-3-phosphate 3-phosphatidyltransferase (EC 2.7.8.5), no gene assigned.
- CTP + 1,2-diisohexadecanoyl-sn-glycerol 3-phosphate <=> PPi + CDP-1,2-diisohexadecanoylglycerol in the cytosol. isohexadecanoyl-phosphatidate cytidylyltransferase (EC 2.7.7.41), no gene assigned.
- Glycerol-3-phosphate + CDP-1,2-diisohexadecanoylglycerol => CMP + Diisohexadecanoylphosphatidylglycerophosphate in the cytosol. isohexadecanoyl-CDPdiacylglycerol:sn-glycerol-3-phosphate 3-phosphatidyltransferase (EC 2.7.8.5), no gene assigned.
- D-glucose-6-phosphate <=> D-fructose-6-phosphate in the cytosol. D-Glucose-6-phosphate ketol-isomerase (EC 5.3.1.9), no gene assigned.
- NADP + trans-1,2-Dihydrobenzene-1,2-diol => NADPH + H+ + Catechol in the cytosol. trans-1,2-dihydrobenzene-1,2-diol:NADP+ oxidoreductase (EC 1.3.1.20), no gene assigned.
- H2O + Glycerone-phosphate => Phosphate + H+ + Glycerone in the cytosol. Glycerone phosphate phosphohydrolase (alkaline optimum) (EC 3.1.3.1), no gene assigned.
- 2 S + Dethiobiotin => BIOT + H2S in the cytosol. Dethiobiotin:sulfur sulfurtransferase (EC 2.8.1.6), no gene assigned.
- ATP + H+ + BIOT + Apo-[acetyl-CoA carboxylase] => PPi + AMP + Holo-[acetyl-CoA carboxylase] in the cytosol. Biotin:apo-[acetyl-CoA:carbondioxide ligase (ADP-forming)] ligase (EC 6.3.4.15), no gene assigned.
- NADH + Dulcose => NAD + 3 H+ + Galactose in the cytosol. D-Galactose:NAD+ 1-oxidoreductase (EC 1.1.1.21), no gene assigned.
- beta D-Galactose <=> Galactose in the cytosol. aldose-1-epimerase (EC 5.1.3.3), no gene assigned.
- NADPH + Dulcose => NADP + 3 H+ + Galactose in the cytosol. D-Galactose:NADP+ 1-oxidoreductase (EC 1.1.1.21), no gene assigned.
- 5-10-Methylenetetrahydrofolate + FADH2 <=> FAD + 5-Methyltetrahydrofolate in the cytosol. 5-Methyltetrahyfrofolate:(acceptor) oxidoreductase (EC 1.5.1.20, 1.7.99.5), no gene assigned.
- H2O + S-Ribosylhomocysteine => D-Ribose + Homocysteine in the cytosol. S-(5-deoxy-D-ribos-5-yl)-L-homocysteine homocysteine-lyase (EC 4.4.1.21), no gene assigned.
- H2O + Nebularine <=> D-Ribose + Purine in the cytosol. N-D-ribosylpurine ribohydrolase (EC 3.2.2.1), no gene assigned.
- Phosphate + H+ + Nebularine <=> Purine + Ribose 1-phosphate in the cytosol. Purine nucleoside:orthophosphate ribosyltransferase (EC 2.4.2.1), no gene assigned.
- Citrate <=> Isocitrate in the cytosol. citrate hydro-lyase (EC 4.2.1.3), no gene assigned.
- ATP + CELB => ADP + cellobiose 6-phoshate in the cytosol. ATP:cellobiose 6-phosphotransferase (EC 2.7.1.85), no gene assigned.
- H2O + cellobiose 6-phoshate => D-Glucose + D-glucose-6-phosphate in the cytosol. 6-Phospho-beta-D-glucosyl-(1,4)-D-gluxose glucohydrolase (EC 3.2.1.86), no gene assigned.
- D-Glucose <=> D-Fructose in the cytosol. xylose isomerase (EC 5.3.1.5), no gene assigned.
- ATP + D-Fructose => ADP + D-fructose-6-phosphate in the cytosol. ATP:D-fructose 6-phosphotransferase (EC 2.7.1.1, 2.7.1.4), no gene assigned.
- Maltose + Maltohexaose <=> D-Glucose + Maltoheptaose in the cytosol. Amylomaltase (maltohexaose) (EC 2.4.1.25), no gene assigned.
- ATP + D-Glucose => ADP + beta-D-Glucose 6-phosphate in the cytosol. Glucokinase (EC 2.7.1.2), no gene assigned.
- H2O + alpha-Methyl-D-glucoside <=> D-Glucose + Methanol in the cytosol. beta-glucosidase (methyl-alpha-D-glucoside) (EC 3.2.1.21), no gene assigned.
- H2O + beta-Methylglucoside <=> D-Glucose + Methanol in the cytosol. beta-glucosidase (EC 3.2.1.21), no gene assigned.
- H2O2 + Methanol => 2 H2O + Formaldehyde in the cytosol. Hydorogen-peroxide:hydrogen-peroxide oxidoreductase (EC 1.11.1.6, 1.11.1.7), no gene assigned.
- H2O + Protein glutamate methyl ester <=> H+ + Methanol + Protein glutamate in the cytosol. Protein-L-glutamate-O4-methyl-ester acylhydrolase (EC 3.1.1.61), no gene assigned.
- S-Adenosyl-L-methionine + Protein glutamate => S-Adenosyl-homocysteine + Protein glutamate methyl ester in the cytosol. S-Adenosyl-L-methionine:protein-L-glutamate O-methyltransferase (EC 2.1.1.80), no gene assigned.
- ATP + L-Glutamate + 10-Formyltetrahydrofolate => ADP + Phosphate + H+ + 10-Formyl-THF-L-glutamate in the cytosol. 10-Formyltetrahydrofolate:L-glutamate ligase (ADP-forming) (EC 6.3.2.12, 6.3.2.17), no gene assigned.
- ATP + L-Glutamate + 10-Formyl-THF-L-glutamate => ADP + Phosphate + H+ + 10-Formyl-THF-polyglutamate in the cytosol. 10-Formyltetrahydrofolyl L-glutamate:L-glutamate gamma-ligase (EC 6.3.2.17), no gene assigned.
- H2O + Lactose-6-phosphate => Phosphate + H+ + LACT in the cytosol. Lactose 6-phosphate galactohydrolase (EC 3.2.1.23), no gene assigned.
- H2O + LACT => D-Glucose + Galactose in the cytosol. Lactose galactohydrolase (EC 3.2.1.108, 3.2.1.23), no gene assigned.
- NADH + H+ + 2-Butenoate => NAD + Butyrate in the cytosol. butanoate:NAD+ delta2-oxidoreductase (EC 1.3.1.31), no gene assigned.
- H2O + N-Acetyl-O-acetylneuraminate => Acetate + H+ + Neu5Ac in the cytosol. N-Acyl-O-acetylneuraminate O-acetylesterase (EC 3.1.1.53), no gene assigned.
- ATP + Kanamycin A => ADP + Kanamycin 3'-phosphate in the cytosol. ATP:kanamycin 3'-O-phosphotransferase (EC 2.7.1.95), no gene assigned.
- H2O + Pyrimidine 5'-nucleotide => 3 H+ + ribose-5-phosphate + Pyrimidine in the cytosol. Pyrimidine-5'-nucleotide phosphoribo(deoxyribo)hydrolase (EC 3.2.2.10), no gene assigned.
- H2O + N-D-Ribosylpyrimidine => H+ + D-Ribose + Pyrimidine in the cytosol. N-D-Ribosylpyrimidine ribohydrolase (EC 3.2.2.8), no gene assigned.
- ATP + Streptomycin => PPi + 3''-Adenylylstreptomycin in the cytosol. ATP:streptomycin 3''-adenylyltransferase (EC 2.7.7.47), no gene assigned.
- NADPH + H+ + 5-Dehydroshikimate => NADP + Shikimate in the cytosol. Shikimate:NADP+ 5-oxidoreductase (EC 1.1.1.25), no gene assigned.
- NADH + H+ + 2-Oxopropanal => NAD + Lactaldehyde in the cytosol. Lactaldehyde:NAD+ 1-oxidoreductase (EC 1.1.1.21), no gene assigned.
- NADPH + H+ + Lactaldehyde => NADP + 1,2-Propanediol in the cytosol. Propane-1,2-diol:NAD+ 1-oxidoreductase (EC 1.1.1.21), no gene assigned.
- 3 O2 + 2 3-Hydroxyanthranilate => 3 H2O2 + Cinnavalininate in the cytosol. Hydorogen-peroxide:hydrogen-peroxide oxidoreductase (EC 1.11.1.6), no gene assigned.
- H2O + 3-Lysolecithin => Carboxylic acid + H+ + Glycerophosphocholine in the cytosol. 2-Acyl-sn-glycero-3-phosphocholine acylhydrolase (EC 3.1.1.5), no gene assigned.
- H2O + D-O-Phosphoserine => Phosphate + H+ + D-Serine in the cytosol. D-O-Phosphoserine phosphohydrolase (EC 3.1.3.3), no gene assigned.
- H2O + NAD + 2-Propyn-1-al => NADH + 2 H+ + Propynoate in the cytosol. 2-Propyn-1-al:NAD+ oxidoreductase (EC 1.2.1.3), no gene assigned.
- 2-Oxo-3-hydroxyisovalerate => ALCTT in the cytosol. 2-Acetolactate methylmutase (EC 5.4.99.3, 1.1.1.86), no gene assigned.
- H2O + Galactosylglycerol => Glycerol + Galactose in the cytosol. Galactosylglycerol galactohydrolase (EC 3.2.1.23), no gene assigned.
- Glycerol => H2O + Lactaldehyde in the cytosol. Glycerol hydro-lyase (EC 4.2.1.30), no gene assigned.
- H2O + Digalactosylceramide => Galactose + Cerebroside in the cytosol. Digalactosylceramide galactohydrolase (EC 3.2.1.22), no gene assigned.
- H2O + N-Acetylmuramoyl-Ala <=> L-Alanine + N-Acetyl-D-muramoate in the cytosol. N-Acetylmuramoyl-Ala amidohydrolase (EC 3.5.1.28), no gene assigned.
- H2O + N-Acetylmuramoyl-Ala <=> L-Alanine + N-Acetylmuramate in the cytosol. N-Acetylmuramoyl-Ala amidohydrolase (EC 3.5.1.28), no gene assigned.
- H2O + Globoside => N-Acetyl-D-chondrosamine + Trihexosylceramide in the cytosol. Trihexosylceramide N-acetylhexosaminohydrolase (EC 3.2.1.52), no gene assigned.
- 3-Phospho-D-erythronate <=> H2O + Phosphoenol-4-deoxy-3-tetrulosonate in the cytosol. 3-Phospho-D-erythronate hydro-lyase (EC 4.2.1.11), no gene assigned.
- NADP + Phosphate + L-Glutamate1-semialdehyde <=> NADPH + L-Glutamyl 1-phosphate in the cytosol. (S)-4-Amino-5-oxopentanoate:NADP+ 5-oxidoreductase (EC 1.2.1.41), no gene assigned.
- H2O + 1-Alkenylglycerophosphocholine => H+ + Glycerophosphocholine + Alkenate in the cytosol. 1-(1-Alkenyl)-sn-glycero-3-phosphocholine acylhydrolase (EC 3.1.1.5), no gene assigned.
- UDP-galactose + N-Acetyllactosamine <=> UDP + alpha-D-Galactosyl-1,3-beta-D-galactosyl-1,4-N-acetyl-D-glucosamine in the cytosol. UDPgalactose:beta-D-galactosyl-1,4-N-acetyl-D-glucosamine (EC 2.4.1.87), no gene assigned.
- UDP-galactose + beta-D-Galactosyl-beta-1,4-N-acetyl-D-glucosaminylglycopeptide <=> UDP + alpha-D-Galactosyl-1,3-D-galactosylbeta-1,4-N-acetyglucosaminyl- glycopeptide in the cytosol. UDPgalactose:beta-D-galactosyl-beta-1,4-N-acetyl-D-glucosaminyl- (EC 2.4.1.87), no gene assigned.
- H2O + ATP + Selenomethionine <=> Phosphate + PPi + Se-Adenosylselenomethionine in the cytosol. ATP:L-methione S-adenosyltransferase (EC 2.5.1.6), no gene assigned.
- NAD + 5beta-Cholestane-3alpha,7alpha,26-triol <=> NADH + H+ + 3alpha,7alpha-Dihydroxy-5beta-cholestan-26-al in the cytosol. rxn03282 (EC 1.1.1.1), no gene assigned.
- H2O + NAD + 3alpha,7alpha-Dihydroxy-5beta-cholestan-26-al => NADH + 2 H+ + 3alpha,7alpha-Dihydroxy-5beta-cholestanate in the cytosol. 3alpha,7alpha-Dihydroxy-5beta-cholestan-26-al:NAD+ oxidoreductase (EC 1.2.1.3), no gene assigned.
- H2O + Selenocystathionine <=> NH3 + 2-Oxobutyrate + Selenocysteine in the cytosol. Selenocystathionine Lysteine-lyase (deaminating) (EC 4.4.1.1), no gene assigned.
- H2O + Se-Adenosylselenohomocysteine <=> Adenosine + Selenohomocysteine in the cytosol. Se-Adenosylselenohomocysteine hydrolase (EC 3.3.1.1), no gene assigned.
- 2 H2O + 4 H+ + Bilirubin-bisglucuronoside => 2 Glucuronate + D-Urobilinogen in the cytosol. Bilirubin beta-diglucuronide glucuronosohydrolase (EC 3.2.1.31), no gene assigned.
- 2 H2O + 6 H+ + Bilirubin-bisglucuronoside + Donor <=> 2 Glucuronate + D-Urobilinogen + Oxidized donor in the cytosol. Bilirubin beta-diglucuronide glucuronosohydrolase (EC 1.-.-.-, 3.2.1.31), no gene assigned.
- ATP + NH3 + Undecaprenyl-diphospho-N-acetylmuramoyl--N-acetylglucosamine-L-ala-D-glu-meso-2-6-diaminopimeloyl-D-ala-D-ala => ADP + Phosphate + H+ + Undecaprenyl-diphospho-N-acetylmuramoyl-(N-acetylglucosamine)-L-alanyl-D-glutaminyl-meso-2,6-diaminopimeloyl-D-alanyl-D-alanine in the cytosol. Undecaprenyl-diphospho-N-acetylmuramoyl-(N-acetylglucosamine)- (EC 6.3.1.2), no gene assigned.
- H2O + GA1 => Galactose + GA2 in the cytosol. Gal-beta1->3GalNAc-beta1->4Gal-beta1->4Glc-beta1->1'Cer (EC 3.2.1.23), no gene assigned.
- H2O + GA2 => N-Acetyl-D-chondrosamine + LacCer in the cytosol. beta-D-Galactosyl-1,4-beta-D-glucosylceramide (EC 3.2.1.52), no gene assigned.
- trans-3-Chloro-2-propene-1-ol => 2 H+ + 3-Chloroallyl aldehyde in the cytosol. rxn03548 (EC 1.1.1.1), no gene assigned.
- H2O + 3-Chloroallyl aldehyde => 3 H+ + cis-3-Chloroacrylic acid in the cytosol. ADPglucose:sn-glycerol-3-phosphate 2-beta-D-glucosyltransferase (EC 1.2.1.3), no gene assigned.
- cis-3-Chloro-2-propene-1-ol => 2 H+ + 3-Chloroallyl aldehyde in the cytosol. rxn03549 (EC 1.1.1.1), no gene assigned.
- H2O + 2-Hydroxy-5-methyl-cis,cis-muconic semialdehyde => Formate + H+ + 2-Oxohex-trans-4-enoate in the cytosol. 2-Hydroxy-5-methyl-cis,cis-muconic semialdehyde formylhydrolase (EC 3.7.1.9), no gene assigned.
- H2O + Formyl-L-methionyl peptide <=> Formate + H+ + Methionyl peptide in the cytosol. Formyl-L-methionyl peptide amidohydrolase (EC 3.5.1.88), no gene assigned.
- Phosphate + H+ + Lacto-N-biose <=> N-Acetyl-D-glucosamine + D-Galactose 1-phosphate in the cytosol. beta-D-Galactopyranosyl-(13)-N-acetyl-D-hexosamine:phosphate (EC 2.4.1.211), no gene assigned.
- Isopentenyldiphosphate + all-trans-Hexaprenyl diphosphate => PPi + all-trans-Heptaprenyl diphosphate in the cytosol. trans-hexaprenyltranstransferase (EC 2.5.1.30), no gene assigned.
- Isopentenyldiphosphate + all-trans-Heptaprenyl diphosphate => PPi + Farnesylfarnesylgeraniol in the cytosol. rxn12008 (EC 2.5.1.-), no gene assigned.
- Isopentenyldiphosphate + Farnesylfarnesylgeraniol => PPi + Solanesyl diphosphate in the cytosol. (E)-octaprenyl-diphosphate:isopentenyl-diphosphate (EC 2.5.1.11), no gene assigned.
- Isopentenyldiphosphate + Solanesyl diphosphate => PPi + all trans Decaprenyl diphosphate in the cytosol. (E)-nonaprenyl-diphosphate:isopentenyl-diphosphatenonaprenyltranstransferase (EC 2.5.1.-), no gene assigned.
- Isopentenyldiphosphate + all trans Decaprenyl diphosphate => PPi + Bactoprenyl diphosphate in the cytosol. di-trans,poly-cis-decaprenyl-diphosphate:isopentenyl-diphosphate (EC 2.5.1.31), no gene assigned.
- Undecaprenyl-diphospho-N-acetylmuramoyl--N-acetylglucosamine-L-ala-D-glu-meso-2-6-diaminopimeloyl-D-ala-D-ala + two linked disacharide pentapeptide murein units (uncrosslinked, middle of chain) <=> Bactoprenyl diphosphate + three linked disacharide pentapeptide murein units (uncrosslinked, middle of chain) in the cytosol. murein polymerizing transglycosylase 2 (three linked units), no gene assigned.
- three linked disacharide pentapeptide murein units (uncrosslinked, middle of chain) <=> 2 D-Alanine + three disacharide linked murein units (pentapeptide crosslinked tetrapeptide (A2pm->D-ala) tetrapeptide corsslinked tetrapeptide (A2pm->D-ala)) (middle of chain) in the cytosol. murein crosslinking transpeptidase 1A:(A2pm->D-ala) (periplasm), no gene assigned.
- H2O + two disacharide linked murein units, pentapeptide crosslinked tetrapeptide (A2pm->D-ala) (middle of chain) <=> D-Alanine + two disacharide linked murein units, tetrapeptide corsslinked tetrapeptide (A2pm->D-ala) (middle of chain) in the cytosol. murein D,D-carboxypeptidase (murein5px4p) (periplasm) (EC 3.4.16.4), no gene assigned.
- H2O + three disacharide linked murein units (pentapeptide crosslinked tetrapeptide (A2pm->D-ala) tetrapeptide corsslinked tetrapeptide (A2pm->D-ala)) (middle of chain) <=> D-Alanine + three disacharide linked murein units (tetrapeptide crosslinked tetrapeptide (A2pm->D-ala) & tetrapeptide corsslinked tetrapeptide (A2pm->D-ala)) (middle of chain) in the cytosol. murein D,D-carboxypeptidase (murein5px4px4p) (periplasm) (EC 3.4.16.4), no gene assigned.
- H2O + two linked disacharide pentapeptide murein units (uncrosslinked, middle of chain) <=> D-Alanine + two linked disacharide pentapeptide and tetrapeptide murein units (uncrosslinked, middle of chain) in the cytosol. murein D,D-carboxypeptidase (murein5p5p) (periplasm) (EC 3.4.16.4), no gene assigned.
- H2O + two linked disacharide pentapeptide and tetrapeptide murein units (uncrosslinked, middle of chain) <=> D-Alanine + two linked disacharide tetrapeptide murein units (uncrosslinked, middle of chain) in the cytosol. murein D,D-carboxypeptidase (murein5p4p) (periplasm) (EC 3.4.16.4), no gene assigned.
- H2O + two linked disacharide pentapeptide and tripeptide murein units (uncrosslinked, middle of chain) <=> D-Alanine + two linked disacharide tetrapeptide and tripeptide murein units (uncrosslinked, middle of chain) in the cytosol. murein D,D-carboxypeptidase (murein5p3p) (periplasm) (EC 3.4.16.4), no gene assigned.
- H2O + two linked disacharide tetrapeptide and tripeptide murein units (uncrosslinked, middle of chain) <=> D-Alanine + two linked disacharide tripeptide murein units (uncrosslinked, middle of chain) in the cytosol. murein L,D-carboxypeptidase (murein4p3p) (periplasm) (EC 3.4.17.13), no gene assigned.
- H2O + two disacharide linked murein units, pentapeptide crosslinked tetrapeptide (A2pm->D-ala) (middle of chain) <=> two linked disacharide pentapeptide and tetrapeptide murein units (uncrosslinked, middle of chain) in the cytosol. murein D,D-endopeptidase (murein5px4p) (periplasm), no gene assigned.
- Undecaprenylphosphate + UDP-N-acetylmuramoyl-L-alanyl-D-glutamyl-L-lysyl-D-alanyl-D-alanine <=> UMP + N-acetylmuramoyl-L-alanyl-D-glutamyl-L-lysyl-D-alanyl-D-alanine-diphosphoundecaprenol in the cytosol. UDPMurAc(oyl-L-Ala-D-gamma-Glu-L-Lys-D-Ala-D-Ala):undecaprenyl- (EC 2.7.8.13), no gene assigned.
- UDP-N-acetylglucosamine + N-acetylmuramoyl-L-alanyl-D-glutamyl-L-lysyl-D-alanyl-D-alanine-diphosphoundecaprenol <=> UDP + Undecaprenyl-diphospho-N-acetylmuramoyl-(N-acetylglucosamine)-L-alanyl-D-glutamyl-L-lysyl-D-alanyl-D-alanine in the cytosol. UDP-N-acetylglucosamine-N-acetylmuramyl-(pentapeptide)pyrophosphoryl-undecaprenol N-acetylglucosamine transferase (EC 2.4.1.227), no gene assigned.
- ATP + NH3 + Undecaprenyl-diphospho-N-acetylmuramoyl-(N-acetylglucosamine)-L-alanyl-D-glutamyl-L-lysyl-D-alanyl-D-alanine => ADP + Phosphate + H+ + Undecaprenyl-diphospho-N-acetylmuramoyl-(N-acetylglucosamine)-L-alanyl-D-glutaminyl-L-lysyl-D-alanyl-D-alanine in the cytosol. Undecaprenyl-diphospho-N-acetylmuramoyl-(N-acetylglucosamine)- (EC 6.3.1.2), no gene assigned.
- NADP + (S)-3-Sulfolactate <=> NADPH + H+ + 3-Sulfopyruvate in the cytosol. (R)-2-Hydroxyacid:NADP+ oxidoreductase (EC 1.1.1.272), no gene assigned.
- S-Adenosyl-L-methionine + trans-Aconitate => S-Adenosyl-homocysteine + (E)-3-(Methoxycarbonyl)pent-2-enedioate in the cytosol. S-adenosyl-L-methionine:(E)-prop-1-ene-1,2,3-tricarboxylate (EC 2.1.1.144), no gene assigned.
- NADPH + H+ + 2-Aminomalonate semialdehyde => NADP + L-Serine in the cytosol. L-serine:NADP+ 3-oxidoreductase (EC 1.1.1.276), no gene assigned.
- NADH + H+ + L-Sorbose => NAD + L-Iditol in the cytosol. L-iditol:NAD+ 2-oxidoreductase (EC 1.1.1.14), no gene assigned.
- NADPH + H+ + CoA-disulfide => NADP + 2 CoA in the cytosol. CoA:NADP+ oxidoreductase (EC 1.8.1.14), no gene assigned.
- APS + trdrd => AMP + Sulfite + trdox in the cytosol. APSPTi (EC 1.8.4.10), no gene assigned.
- CoA + Myristoyl-ACP <=> Myristoyl-CoA + ACP in the cytosol. tetradecanoyl-ACP:[acyl-carrier-protein] transferase (EC 2.3.1.1), no gene assigned.
- Glycerol-3-phosphate + 0.1 Palmitoyl-CoA + 0.03 strcoa + 0.03 Myristoyl-CoA + 0.07 fa11coa + 0.17 fa12coa + 0.01 fa1coa + 0.2 fa3coa + 0.34 fa4coa + 0.05 fa6coa <=> CoA + 0.01 1ag3p_BS in the cytosol. G3POA_BS (EC 2.3.1.15), no gene assigned.
- Glycerol-3-phosphate + 0.1 Palmitoyl-CoA + 0.03 strcoa + 0.03 Myristoyl-CoA + 0.07 Iso-C17:0 CoA + 0.17 Anteiso-C17:0 CoA + 0.01 Iso-C14:0 CoA + 0.2 Iso-C15:0 CoA + 0.34 Anteiso-C15:0 CoA + 0.05 Iso-C16:0 CoA <=> CoA + 0.01 1ag3p_BS in the cytosol. glycerol-3-phosphate O-acyltransferase (EC 2.3.1.15), no gene assigned.
- Glycerol-3-phosphate + Myristoyl-CoA => CoA + 1-tetradecanoyl-sn-glycerol 3-phosphate in the cytosol. myristoyl-glycerol-3-phosphate O-acyltransferase (EC 2.3.1.15), no gene assigned.
- Myristoyl-ACP + 1-tetradecanoyl-sn-glycerol 3-phosphate => ACP + 1,2-ditetradecanoyl-sn-glycerol 3-phosphate in the cytosol. 1-tetradecanoyl-sn-glycerol 3-phosphate O-acyltransferase (n-C14:0) (EC 2.3.1.51), no gene assigned.
- Tetradecenoyl-ACP + 1-tetradec-7-enoyl-sn-glycerol 3-phosphate <=> ACP + 1,2-ditetradec-7-enoyl-sn-glycerol 3-phosphate in the cytosol. 1-tetradec-7-enoyl-sn-glycerol 3-phosphate O-acyltransferase (n-C14:1) (EC 2.3.1.51), no gene assigned.
- Octadecenoyl-ACP + 1-octadec-11-enoyl-sn-glycerol 3-phosphate <=> ACP + 1,2-dioctadec-11-enoyl-sn-glycerol 3-phosphate in the cytosol. 1-octadec-7-enoyl-sn-glycerol 3-phosphate O-acyltransferase (n-C18:1) (EC 2.3.1.51), no gene assigned.
- Glycerol-3-phosphate + Tetradecenoyl-ACP <=> ACP + 1-tetradec-7-enoyl-sn-glycerol 3-phosphate in the cytosol. glycerol-3-phosphate acyltransferase (C14:1) (EC 2.3.1.15), no gene assigned.